Malonyl-CoA biosynthesis in Citrifermentans bemidjiense Bem

Class: Lipid metabolism. Proteins placed by automatic annotation (unreviewed entries).

Sub-pathway: malonyl-CoA from acetyl-CoA
Step 1 of 1: biotin carboxylase (EC 6.3.4.14). Genes: accC (Gbem_1562, B5E8J5)
  N(6)-biotinyl-L-lysyl-[protein] + hydrogencarbonate + ATP = N(6)-carboxybiotinyl-L-lysyl-[protein] + ADP + phosphate + H(+) [RHEA:13501]
Step 1 of 1: acetyl-CoA carboxytransferase (EC 2.1.3.15). Genes: accA (Gbem_3091, B5E8S9)
  N(6)-carboxybiotinyl-L-lysyl-[protein] + acetyl-CoA = N(6)-biotinyl-L-lysyl-[protein] + malonyl-CoA [RHEA:54728]
